Organism: Rattus norvegicus (translated from human by orthology)

Regulation collected from pathway and interaction resources:
- A0A8I5ZS13 inhibits [this gene product] [SIGNOR; PMID 16207715]
- Ep300 activates [this gene product] [SIGNOR; PMID 16207715]
- Signalling regulators without a cited paper, each activates [this gene product]: Aurkc, Kat5 [Wang]
- A0A0G2JSI8 regulates transcription of [this gene product] [HTRIdb; PMID 20610535]

Target: A0A0G2JZX7
Identifier: A0A0G2JZX7